One subsystem of Flavobacterium_frigidarium_S26_bc22__testmultiplegenomes.RAST.fbamodel (TheMEMOLab/SalmonMicrobialGenomeAtlas_SMGA), a genome-scale metabolic model of Flavobacterium frigidarium: 16 reactions and 20 genes.
The model file names no subsystems; reactions are grouped by the subsystem or pathway that their identifiers have in BiGG, VMH, KEGG or MetaCyc, so a group may be only a fragment of its pathway.

- Acetyl-CoA + L-Serine → CoA + O-Acetyl-L-serine in the cytosol_0. acetyl CoA L serine O acetyltransferase (EC 2.3.1.30), encoded by Flavobacterium_frigidarium_S26_bc22__testmultiplegenomes.RAST.CDS.717.
- H2S + O-Acetyl-L-serine → Acetate + L-Cysteine in the cytosol_0. O3 acetyl L serine hydrogen sulfide 2 amino 2 carboxyethyltransferase (EC 2.5.1.47, 2.5.1.65), encoded by Flavobacterium_frigidarium_S26_bc22__testmultiplegenomes.RAST.CDS.718.
- H2O + L-Cysteine → NH3 + Pyruvate + H+ + H2S in the cytosol_0. L Cysteine hydrogen sulfide lyase deaminating pyruvate forming (EC 4.1.99.1, 4.4.1.1, 4.4.1.28), encoded by Flavobacterium_frigidarium_S26_bc22__testmultiplegenomes.RAST.CDS.1820.
- H2S + O-Succinyl-L-homoserine → Succinate + Homocysteine in the cytosol_0. O4 succinyl L homoserine hydrogen sulfide S 3 amino 3 carboxypropyltransferase (EC 2.5.1.-, 2.5.1.48), encoded by Flavobacterium_frigidarium_S26_bc22__testmultiplegenomes.RAST.CDS.1240 or Flavobacterium_frigidarium_S26_bc22__testmultiplegenomes.RAST.CDS.1234 or Flavobacterium_frigidarium_S26_bc22__testmultiplegenomes.RAST.CDS.558.
- L-Cysteine + O-Succinyl-L-homoserine ⇌ Succinate + H+ + (2R)-2-azaniumyl-4-{[(2R)-2-azaniumyl-2-carboxylatoethyl]sulfanyl}butanoate in the cytosol_0. O Succinyl L homoserine succinate lyase adding cysteine (EC 2.5.1.48, 4.2.99.9), encoded by Flavobacterium_frigidarium_S26_bc22__testmultiplegenomes.RAST.CDS.558 or Flavobacterium_frigidarium_S26_bc22__testmultiplegenomes.RAST.CDS.1240 or Flavobacterium_frigidarium_S26_bc22__testmultiplegenomes.RAST.CDS.1234.
- Homocysteine + 5-Methyltetrahydropteroyltri-L-glutamate ⇌ L-Methionine + Tetrahydropteroyltri-L-glutamate in the cytosol_0. 5 Methyltetrahydropteroyltri L glutamate L homocysteine S methyltransferase (EC 2.1.1.14), encoded by Flavobacterium_frigidarium_S26_bc22__testmultiplegenomes.RAST.CDS.2041.
- H2O + ATP + L-Methionine → Phosphate + PPi + S-Adenosyl-L-methionine + H+ in the cytosol_0. ATP L methionine S adenosyltransferase (EC 2.5.1.6), encoded by Flavobacterium_frigidarium_S26_bc22__testmultiplegenomes.RAST.CDS.1241.
- H2O + L-Methionine + trdox ⇌ L-Methionine S-oxide + trdrd in the cytosol_0. L-methionine:oxidized-thioredoxin S-oxidoreductase (EC 1.8.4.13, 1.8.4.14), encoded by (Flavobacterium_frigidarium_S26_bc22__testmultiplegenomes.RAST.CDS.633 or Flavobacterium_frigidarium_S26_bc22__testmultiplegenomes.RAST.CDS.2691) or Flavobacterium_frigidarium_S26_bc22__testmultiplegenomes.RAST.CDS.632.
- H2S2O3 + O-Acetyl-L-homoserine + trdrd → Acetate + H+ + Sulfite + Homocysteine + trdox in the cytosol_0. O acetyl L homoserine acetate lyase L homocysteine forming, encoded by Flavobacterium_frigidarium_S26_bc22__testmultiplegenomes.RAST.CDS.558 or Flavobacterium_frigidarium_S26_bc22__testmultiplegenomes.RAST.CDS.1234 or Flavobacterium_frigidarium_S26_bc22__testmultiplegenomes.RAST.CDS.1240.
- Homocysteine + 5-Methyltetrahydrofolate ⇌ L-Methionine + Tetrahydrofolate in the cytosol_0. 5-Methyltetrahydrofolate:L-homocysteine S-methyltransferase (EC 2.1.1.13), encoded by Flavobacterium_frigidarium_S26_bc22__testmultiplegenomes.RAST.CDS.1221 or Flavobacterium_frigidarium_S26_bc22__testmultiplegenomes.RAST.CDS.1223.
- H2O + S-Adenosyl-homocysteine ⇌ Homocysteine + Adenosine in the cytosol_0. S-Adenosyl-L-homocysteine hydrolase (EC 3.3.1.1), encoded by Flavobacterium_frigidarium_S26_bc22__testmultiplegenomes.RAST.CDS.2069.
- H2S + O-Acetyl-L-homoserine → Acetate + Homocysteine in the cytosol_0. O acetyl L homoserine hydrogen sulfide S 3 amino 3 carboxypropyltransferase (EC 2.5.1.49, 4.2.99.10), encoded by Flavobacterium_frigidarium_S26_bc22__testmultiplegenomes.RAST.CDS.558 or Flavobacterium_frigidarium_S26_bc22__testmultiplegenomes.RAST.CDS.1240 or Flavobacterium_frigidarium_S26_bc22__testmultiplegenomes.RAST.CDS.1234.
- 2-Oxoglutarate + L-Cysteine ⇌ L-Glutamate + Mercaptopyruvate in the cytosol_0. L-Cysteine:2-oxoglutarate aminotransferase (EC 2.6.1.1, 2.6.1.3), encoded by Flavobacterium_frigidarium_S26_bc22__testmultiplegenomes.RAST.CDS.2235 or Flavobacterium_frigidarium_S26_bc22__testmultiplegenomes.RAST.CDS.2428 or Flavobacterium_frigidarium_S26_bc22__testmultiplegenomes.RAST.CDS.1214.
- ATP + 5-Methylthio-D-ribose → ADP + H+ + methylthioribose-1-phosphate in the cytosol_0. ATP:S5-methyl-5-thio-D-ribose 1-phosphotransferase (EC 2.7.1.100), encoded by Flavobacterium_frigidarium_S26_bc22__testmultiplegenomes.RAST.CDS.635.
- Acetyl-CoA + L-Homoserine → CoA + O-Acetyl-L-homoserine in the cytosol_0. Acetyl-CoA:L-homoserine O-acetyltransferase (EC 2.3.1.31), encoded by Flavobacterium_frigidarium_S26_bc22__testmultiplegenomes.RAST.CDS.1238.
- Putrescine + S-Adenosylmethioninamine → H+ + 5-Methylthioadenosine + Spermidine in the cytosol_0. S-Adenosylmethioninamine:putrescine 3-aminopropyltransferase (EC 2.5.1.16), encoded by Flavobacterium_frigidarium_S26_bc22__testmultiplegenomes.RAST.CDS.3303.

Subsystem: Cysteine and methionine metabolism